Heme biosynthesis in Obesumbacterium proteus DSM 2777

Genome GCF_001586165.1 (Gammaproteobacteria); 11 of 14 orthologous groups present.

- GlnS, Glutamyl-tRNA synthetase (COG0008; EC 6.1.1.17): DSM2777_RS07515 (WP_061553578.1, 291 aa)
  tRNA(Glu) + L-glutamate + ATP = L-glutamyl-tRNA(Glu) + AMP + diphosphate
- HemL, Glutamate-1-semialdehyde aminotransferase (COG0001; EC 5.4.3.8): DSM2777_RS20940 (WP_061555072.1, 428 aa)
  (S)-4-amino-5-oxopentanoate = 5-aminolevulinate
- HemB, Delta-aminolevulinic acid dehydratase (porphobilinogen synthase) (COG0113; EC 4.2.1.24): DSM2777_RS01900 (WP_061553033.1, 340 aa)
  2 5-aminolevulinate = porphobilinogen + 2 H2O + H(+)
- HemC, Porphobilinogen deaminase (COG0181; EC 2.5.1.61): DSM2777_RS02205 (WP_061553063.1, 309 aa)
  4 porphobilinogen + H2O = hydroxymethylbilane + 4 NH4(+)
- HemD, Uroporphyrinogen-III synthase (COG1587; EC 4.2.1.75): DSM2777_RS02210 (WP_061553064.1, 246 aa)
  hydroxymethylbilane = uroporphyrinogen III + H2O
- HemE, Uroporphyrinogen-III decarboxylase (COG0407; EC 4.1.1.37): DSM2777_RS01695 (WP_046460064.1, 354 aa)
  uroporphyrinogen III + 4 H(+) = coproporphyrinogen III + 4 CO2
- HemF, Coproporphyrinogen III oxidase, oxygen-dependent (COG0408; EC 1.3.3.3): DSM2777_RS12420 (WP_040045755.1, 305 aa)
  coproporphyrinogen III + O2 + 2 H(+) = protoporphyrinogen IX + 2 CO2 + 2 H2O
- HemN, Coproporphyrinogen III oxidase, SAM-dependent (COG0635; EC 1.3.98.3): DSM2777_RS03595 (WP_061553194.1, 457 aa), DSM2777_RS16765 (WP_061554615.1, 445 aa), DSM2777_RS23275 (WP_061555254.1, 376 aa)
  coproporphyrinogen III + 2 S-adenosyl-L-methionine = protoporphyrinogen IX + 2 5'-deoxyadenosine + 2 L-methionine + 2 CO2
- FldA, Protoporphyrinogen IX dehydrogenase (menaquionone) (COG0716; EC 1.3.5.3): DSM2777_RS02525 (WP_046459646.1, 147 aa), DSM2777_RS07750 (WP_046458950.1, 149 aa), DSM2777_RS21725 (WP_061555135.1, 172 aa)
  protoporphyrinogen IX + 3 a quinone = protoporphyrin IX + 3 a quinol
- HemH, Protoheme ferro-lyase (ferrochelatase) (COG0276; EC 4.99.1.1): DSM2777_RS11940 (WP_061554066.1, 324 aa)
- CysG2, Siroheme synthase (precorrin-2 oxidase/ferrochelatase domain) (COG1648; EC 1.3.1.76): DSM2777_RS04910 (WP_061555331.1, 460 aa)
  precorrin-2 + NAD(+) = sirohydrochlorin + NADH + 2 H(+)
Not found in this genome: HemA (COG0373), HemY (COG1232), HemJ (COG1981)
